Selenocysteinyl-tRNA(Sec) biosynthesis in Helicobacter cetorum MIT 99-5656

Class: Aminoacyl-tRNA biosynthesis. Proteins placed by automatic annotation (unreviewed entries).

Sub-pathway: L-seryl-tRNA(Sec) from L-serine and tRNA(Sec)
Step 1 of 1: serine--tRNA ligase (EC 6.1.1.11). Genes: serS (HCD_04340, I0ESG3)
  tRNA(Sec) + L-serine + ATP = L-seryl-tRNA(Sec) + AMP + diphosphate + H(+) [RHEA:42580]
  tRNA(Ser) + L-serine + ATP = L-seryl-tRNA(Ser) + AMP + diphosphate + H(+) [RHEA:12292]

Sub-pathway: selenocysteinyl-tRNA(Sec) from L-seryl-tRNA(Sec) (bacterial route)
Step 1 of 1: L-seryl-tRNA(Sec) selenium transferase (EC 2.9.1.1). Genes: selA (HCD_04530, I0ESJ9)
  L-seryl-tRNA(Sec) + selenophosphate + H(+) = L-selenocysteinyl-tRNA(Sec) + phosphate [RHEA:22728]
